Organism: Sphingomonas pokkalii. Proteins placed by automatic annotation (unreviewed entries).

Sub-pathway: UDP-alpha-D-glucuronate from UDP-alpha-D-glucose
Step 1 of 1: UDP-glucose 6-dehydrogenase (EC 1.1.1.22). Genes: DD559_15815 (A0A2U0SH19)
  UDP-alpha-D-glucose + 2 NAD(+) + H2O = UDP-alpha-D-glucuronate + 2 NADH + 3 H(+) [RHEA:23596]

Pathway: UDP-alpha-D-glucuronate biosynthesis (nucleotide-sugar biosynthesis) in Sphingomonas pokkalii.
